Organism: Nitrogeniibacter mangrovi. Proteins placed by automatic annotation (unreviewed entries).

Sub-pathway: isocitrate from oxaloacetate
Step 1 of 2: citrate synthase (unknown stereospecificity) (EC 2.3.3.16); citrate (Si)-synthase (EC 2.3.3.1). Genes: gltA (G3580_08810, A0A6C1B2E4)
  oxaloacetate + acetyl-CoA + H2O = citrate + CoA + H(+) [RHEA:16845]
Step 2 of 2: aconitate hydratase (EC 4.2.1.3). Genes: acnA (G3580_11520, A0A6C1B673)
  citrate = D-threo-isocitrate [RHEA:10336]

Sub-pathway: succinate from succinyl-CoA (ligase route)
Step 1 of 1: succinate--CoA ligase (ADP-forming) (EC 6.2.1.5); succinate--CoA ligase (GDP-forming) (EC 6.2.1.4). Genes: sucD (G3580_14705, A0A6C1B4Z3), sucC (G3580_14710, A0A6C1B4Z8)
  succinate + ATP + CoA = succinyl-CoA + ADP + phosphate [RHEA:17661]
  GTP + succinate + CoA = succinyl-CoA + GDP + phosphate [RHEA:22120]

Sub-pathway: fumarate from succinate (eukaryal route)
Step 1 of 1: succinate dehydrogenase (EC 1.3.5.1). Genes: sdhA (G3580_08795, A0A6C1B665)
  a quinone + succinate = fumarate + a quinol [RHEA:40523]

Sub-pathway: (S)-malate from fumarate
Step 1 of 1: fumarate hydratase (EC 4.2.1.2). Genes: fumC (G3580_05265, A0A6C1B0F9)
  (S)-malate = fumarate + H2O [RHEA:12460]

Not placed at a step:
Other members. Genes: sdhD (G3580_08790, A0A6C1B2X8)

Pathway: tricarboxylic acid cycle (carbohydrate metabolism) in Nitrogeniibacter mangrovi.
